Clostridium_sp__KNHs209_SEED_model (LuisSoares/MMinte): One carbon pool by folate
Organism: Kineothrix alysoides
11 reactions and 8 genes.
The model file names no subsystems; reactions are grouped by the subsystem or pathway that their identifiers have in BiGG, VMH, KEGG or MetaCyc, so a group may be only a fragment of its pathway.

1. 5-methyltetrahydrofolate:NADP+ oxidoreductase, EC 1.5.1.20
   NADP + 5-Methyltetrahydrofolate <=> NADPH + H+ + 5-10-Methylenetetrahydrofolate  (cytosol_0)
   Genes: fig|1469948.3.peg.1200 or fig|1469948.3.peg.2271

2. 5,10-methylenetetrahydrofolate:NADP+ oxidoreductase, EC 1.5.1.5
   NADP + 5-10-Methylenetetrahydrofolate <=> NADPH + 5-10-Methenyltetrahydrofolate  (cytosol_0)
   Genes: fig|1469948.3.peg.1015 and fig|1469948.3.peg.1015

3. 5,10-Methenyltetrahydrofolate 5-hydrolase(decyclizing), EC 3.5.4.9
   H2O + 5-10-Methenyltetrahydrofolate <=> H+ + 10-Formyltetrahydrofolate  (cytosol_0)
   Genes: fig|1469948.3.peg.1014 or (fig|1469948.3.peg.1015 and fig|1469948.3.peg.1015)

4. Formate:tetrahydrofolate ligase (ADP-forming), EC 6.3.4.3
   ATP + Formate + Tetrahydrofolate <=> ADP + Phosphate + 10-Formyltetrahydrofolate  (cytosol_0)
   Genes: fig|1469948.3.peg.1014

5. rxn03005, EC 2.1.2.2
   2 H+ + Tetrahydrofolate + N-Formyl-GAR <=> H2O + 5-10-Methenyltetrahydrofolate + GAR  (cytosol_0)
   Genes: fig|1469948.3.peg.1963

6. S Aminomethyldihydrolipoylprotein 6S tetrahydrofolate aminomethyltransferase ammonia forming, EC 2.1.2.10
   H2O + 5-10-Methenyltetrahydrofolate <=> H+ + 5-Formyltetrahydrofolate  (cytosol_0)
   Genes: fig|1469948.3.peg.1963

7. 5-Formyltetrahydrofolate:L-glutamate N-formiminotransferase, EC 2.1.2.5
   L-Glutamate + 5-Formyltetrahydrofolate <=> H+ + Tetrahydrofolate + N-Formyl-L-glutamate  (cytosol_0)
   Genes: fig|1469948.3.peg.814

8. 5,6,7,8-Tetrahydrofolate:NADP+ oxidoreductase, EC 1.5.1.3
   NADP + Tetrahydrofolate <=> NADPH + H+ + Dihydrofolate  (cytosol_0)
   Genes: fig|1469948.3.peg.370

9. Dihydrofolate:NADP+ oxidoreductase, EC 1.5.1.3
   NADP + Dihydrofolate <=> NADPH + H+ + Folate  (cytosol_0)
   Genes: fig|1469948.3.peg.370

10. 5-Formyltetrahydrofolate cyclo-ligase (ADP-forming), EC 6.3.3.2
   ATP + 5-Formyltetrahydrofolate => ADP + Phosphate + 5-10-Methenyltetrahydrofolate  (cytosol_0)
   Genes: fig|1469948.3.peg.1041

11. 5-methyltetrahydrofolate:NAD+ oxidoreductase, EC 1.5.1.20
   NAD + 5-Methyltetrahydrofolate <=> NADH + H+ + 5-10-Methylenetetrahydrofolate  (cytosol_0)
   Genes: fig|1469948.3.peg.1200 or fig|1469948.3.peg.2271